IMP biosynthesis via de novo pathway in Sedimentisphaera cyanobacteriorum

Class: Purine metabolism. Proteins placed by automatic annotation (unreviewed entries).

Sub-pathway: IMP from 5-formamido-1-(5-phospho-D-ribosyl)imidazole-4-carboxamide
Step 1 of 1: IMP cyclohydrolase (EC 3.5.4.10); phosphoribosylaminoimidazolecarboxamide formyltransferase (EC 2.1.2.3). Genes: purH (L21SP3_01425, A0A1Q2HQ92)
  IMP + H2O = 5-formamido-1-(5-phospho-D-ribosyl)imidazole-4-carboxamide [RHEA:18445]
  (6R)-10-formyltetrahydrofolate + 5-amino-1-(5-phospho-beta-D-ribosyl)imidazole-4-carboxamide = 5-formamido-1-(5-phospho-D-ribosyl)imidazole-4-carboxamide + (6S)-5,6,7,8-tetrahydrofolate [RHEA:22192]

Sub-pathway: N(1)-(5-phospho-D-ribosyl)glycinamide from 5-phospho-alpha-D-ribose 1-diphosphate
Step 1 of 2: amidophosphoribosyltransferase (EC 2.4.2.14). Genes: purF (L21SP3_01476, A0A1Q2HQY2)
  5-phospho-beta-D-ribosylamine + L-glutamate + diphosphate = 5-phospho-alpha-D-ribose 1-diphosphate + L-glutamine + H2O [RHEA:14905]
Step 2 of 2: phosphoribosylamine--glycine ligase (EC 6.3.4.13). Genes: purD (L21SP3_00124, A0A1Q2HLJ8)
  5-phospho-beta-D-ribosylamine + glycine + ATP = N(1)-(5-phospho-beta-D-ribosyl)glycinamide + ADP + phosphate + H(+) [RHEA:17453]

Sub-pathway: N(2)-formyl-N(1)-(5-phospho-D-ribosyl)glycinamide from N(1)-(5-phospho-D-ribosyl)glycinamide (10-formyl THF route)
Step 1 of 1: phosphoribosylglycinamide formyltransferase 1 (EC 2.1.2.2). Genes: purN (L21SP3_00805, A0A1Q2HNV6)
  N(1)-(5-phospho-beta-D-ribosyl)glycinamide + (6R)-10-formyltetrahydrofolate = N(2)-formyl-N(1)-(5-phospho-beta-D-ribosyl)glycinamide + (6S)-5,6,7,8-tetrahydrofolate + H(+) [RHEA:15053]

Sub-pathway: 5-amino-1-(5-phospho-D-ribosyl)imidazole from N(2)-formyl-N(1)-(5-phospho-D-ribosyl)glycinamide
Step 1 of 2: phosphoribosylformylglycinamidine synthase (EC 6.3.5.3). Genes: purL_2 (L21SP3_01030, A0A1Q2HP47)
  N(2)-formyl-N(1)-(5-phospho-beta-D-ribosyl)glycinamide + L-glutamine + ATP + H2O = 2-formamido-N(1)-(5-O-phospho-beta-D-ribosyl)acetamidine + L-glutamate + ADP + phosphate + H(+) [RHEA:17129]
Step 2 of 2: phosphoribosylformylglycinamidine cyclo-ligase (EC 6.3.3.1). Genes: purM (L21SP3_01477, A0A1Q2HQD6)
  2-formamido-N(1)-(5-O-phospho-beta-D-ribosyl)acetamidine + ATP = 5-amino-1-(5-phospho-beta-D-ribosyl)imidazole + ADP + phosphate + H(+) [RHEA:23032]

Sub-pathway: 5-amino-1-(5-phospho-D-ribosyl)imidazole-4-carboxylate from 5-amino-1-(5-phospho-D-ribosyl)imidazole (N5-CAIR route)
Step 2 of 2: 5-(carboxyamino)imidazole ribonucleotide mutase (EC 5.4.99.18). Genes: purE (L21SP3_00617, A0A1Q2HNL4)
  5-carboxyamino-1-(5-phospho-D-ribosyl)imidazole + H(+) = 5-amino-1-(5-phospho-D-ribosyl)imidazole-4-carboxylate [RHEA:13193]

Sub-pathway: 5-amino-1-(5-phospho-D-ribosyl)imidazole-4-carboxamide from 5-amino-1-(5-phospho-D-ribosyl)imidazole-4-carboxylate
Step 1 of 2: phosphoribosylaminoimidazolesuccinocarboxamide synthase (EC 6.3.2.6). Genes: purC (L21SP3_01613, A0A1Q2HQS2)
  5-amino-1-(5-phospho-D-ribosyl)imidazole-4-carboxylate + L-aspartate + ATP = (2S)-2-[5-amino-1-(5-phospho-beta-D-ribosyl)imidazole-4-carboxamido]succinate + ADP + phosphate + 2 H(+) [RHEA:22628]
Step 2 of 2: adenylosuccinate lyase (EC 4.3.2.2). Genes: purB (L21SP3_00369, A0A1Q2HM97)
  (2S)-2-[5-amino-1-(5-phospho-beta-D-ribosyl)imidazole-4-carboxamido]succinate = 5-amino-1-(5-phospho-beta-D-ribosyl)imidazole-4-carboxamide + fumarate [RHEA:23920]
  N(6)-(1,2-dicarboxyethyl)-AMP = fumarate + AMP [RHEA:16853]
